Enzyme classification > EC_3 hydrolases > EC_3.6 hydrolase acting on acid anhydride
Acer truncatum, MapMan bin assignment (PLAZA 5.0)

Identifier: 50.3.6
Parent bin: Enzyme classification > EC_3 hydrolases

Genes assigned to this bin (18):
- Atru.chr1.1108
- Atru.chr1.1109
- Atru.chr10.1224
- Atru.chr10.561
- Atru.chr12.818
- Atru.chr2.1258
- Atru.chr3.1870
- Atru.chr3.2919
- Atru.chr3.3588
- Atru.chr4.1794
- Atru.chr4.2021
- Atru.chr5.331
- Atru.chr7.1197
- Atru.chr8.1809
- Atru.chr8.2635
- Atru.chr8.926
- Atru.chr9.2520
- Atru.chr9.2595
